A KEGG organism pathway
Organism: Endozoicomonas euniceicola (Prokaryotes > Bacteria > other Gammaproteobacteria > Endozoicomonas)
Projected from a reference pathway through KEGG orthologs, so not all of it need apply to this organism.

[Reactions]
- Propenoyl-CoA <=> 3-Hydroxypropionyl-CoA. 3-Hydroxypropionyl-CoA <=> Propenoyl-CoA + H2O (R03045, EC 4.2.1.17). Catalysed by 3-hydroxyacyl-CoA dehydrogenase / enoyl-CoA hydratase / 3-hydroxybutyryl-CoA epimerase / enoyl-CoA isomerase: fadB (NX720_25095), fadB (NX720_06785).
- 3-Oxopropanoate => Acetyl-CoA. 3-Oxopropanoate + CoA + NAD+ <=> Acetyl-CoA + CO2 + NADH + H+ (R00705, EC 1.2.1.18, 1.2.1.27). Catalysed by malonate-semialdehyde dehydrogenase (acetylating) / methylmalonate-semialdehyde dehydrogenase: NX720_24080.
- 3-Oxopropanoate => Acetyl-CoA. 3-Oxopropanoate + CoA + NADP+ <=> Acetyl-CoA + CO2 + NADPH + H+ (R00706, EC 1.2.1.18). Catalysed by malonate-semialdehyde dehydrogenase (acetylating) / methylmalonate-semialdehyde dehydrogenase: NX720_24080.
- beta-Alanine => Pantothenate. ATP + (R)-Pantoate + beta-Alanine <=> AMP + Diphosphate + Pantothenate (R02473, EC 6.3.2.1). Catalysed by pantoate--beta-alanine ligase: panC (NX720_12845).
- 5,6-Dihydrouracil <=> 3-Ureidopropionate. 5,6-Dihydrouracil + H2O <=> 3-Ureidopropionate (R02269, EC 3.5.2.2). Catalysed by dihydropyrimidinase: hydA (NX720_19850).

Name of this pathway: beta-Alanine metabolism - Endozoicomonas euniceicola
KEGG pathway eei00410
Class: Metabolism > Metabolism of other amino acids
